Flowering under drought stress

Organism: Pisum sativum
Source: Plant Reactome R-PSA-9928785

Inferred computationally, by protein orthology, from the curated rice pathway; names of forms and residue numbers follow that pathway's proteins.

Parent pathway: Responses to stimuli: abiotic stimuli and stresses
Child pathways:
- Severe drought
- Mild drought

Participating genes (sub-pathways included) (13): Psat1g161560, Psat3g033760, Psat3g193520, Psat4g049800, Psat4g198600, Psat5g042560, Psat5g199360, Psat5g256920, Psat6g013960, Psat6g058520, Psat6g192360, Psat7g095080, Psat7g122760